Coenzyme A biosynthesis in Nocardiopsis mwathae

Class: Cofactor biosynthesis. Proteins placed by automatic annotation (unreviewed entries).

Sub-pathway: CoA from (R)-pantothenate
Step 1 of 5: pantothenate kinase (EC 2.7.1.33). Genes: coaA (HNR23_000018, A0A7W9YD37), coaX (HNR23_005084, A0A7X0D9F7)
  (R)-pantothenate + ATP = (R)-4'-phosphopantothenate + ADP + H(+) [RHEA:16373]
Step 3 of 5: phosphopantothenoylcysteine decarboxylase (EC 4.1.1.36); phosphopantothenate--cysteine ligase (CTP) (EC 6.3.2.5). Genes: coaBC (HNR23_002563, A0A7X0D5P9)
  N-[(R)-4-phosphopantothenoyl]-L-cysteine + H(+) = (R)-4'-phosphopantetheine + CO2 [RHEA:16793]
  (R)-4'-phosphopantothenate + L-cysteine + CTP = N-[(R)-4-phosphopantothenoyl]-L-cysteine + CMP + diphosphate + H(+) [RHEA:19397]
Step 4 of 5: pantetheine-phosphate adenylyltransferase (EC 2.7.7.3). Genes: coaD (HNR23_003133, A0A7X0D690)
  (R)-4'-phosphopantetheine + ATP + H(+) = 3'-dephospho-CoA + diphosphate [RHEA:19801]
Step 5 of 5: dephospho-CoA kinase (EC 2.7.1.24). Genes: coaE (HNR23_002405, A0A7W9YHN1)
  3'-dephospho-CoA + ATP = ADP + CoA + H(+) [RHEA:18245]
